A KEGG organism pathway
Organism: Arthrobacter oryzae (Prokaryotes > Bacteria > Actinomycetota > Arthrobacter)
Derived from the reference map by orthology, which does not show that the pathway is active here.

## Reactions
1-Hydroxymethylnaphthalene => 1-Naphthaldehyde. 1-Hydroxymethylnaphthalene + NAD+ <=> 1-Naphthaldehyde + NADH + H+ (R06917, EC 1.1.1.1). Catalysed by alcohol dehydrogenase, propanol-preferring: adhP (Q8Z05_02335), Q8Z05_09790.
(2-Naphthyl)methanol => 2-Naphthaldehyde. (2-Naphthyl)methanol + NAD+ <=> 2-Naphthaldehyde + NADH + H+ (R06927, EC 1.1.1.1). Catalysed by alcohol dehydrogenase, propanol-preferring: adhP, Q8Z05_09790.

The pathway described above: Naphthalene degradation - Arthrobacter oryzae
KEGG pathway aod00626
Class: Metabolism > Xenobiotics biodegradation and metabolism
